Organism: Cladophialophora yegresii CBS 114405. Proteins placed by automatic annotation (unreviewed entries).

Member. Genes: A1O7_00368 (W9W7U6)
  ATP + H2O = ADP + phosphate + H(+) [RHEA:13065]
Other members. Genes: MEF1 (A1O7_01517, W9WAN4)

Pathway: polypeptide chain elongation (protein biosynthesis) in Cladophialophora yegresii CBS 114405.
